Amino Acid Metabolism in Corynebacterium cystitidis DSM 20524
Subsystem of EMBL GEMs Corynebacterium cystitidis DSM 20524, a genome-scale metabolic model of Corynebacterium cystitidis DSM 20524. It holds 3 reactions and 3 genes.
The model file names no subsystems; reactions are grouped by the subsystem or pathway that their identifiers have in BiGG, VMH, KEGG or MetaCyc, so a group may be only a fragment of its pathway.

1. L-alanine dehydrogenase, EC 1.4.1.1
   L-Alanine + H2O + Nicotinamide adenine dinucleotide => H+ + Nicotinamide adenine dinucleotide - reduced + Ammonium + Pyruvate  (cytosol)
   Genes: WP_092255929.1

2. Pyridoxal-5-phosphate synthase
   Glyceraldehyde 3-phosphate + L-Glutamine + Alpha-D-Ribose 5-phosphate => L-Glutamate + H+ + 3 H2O + Phosphate + Pyridoxal 5'-phosphate  (cytosol)

3. Ornithine transacetylase, EC 2.3.1.35
   N2-Acetyl-L-ornithine + L-Glutamate <=> N-Acetyl-L-glutamate + Ornithine  (cytosol)
   Genes: WP_092256385.1 or WP_092260005.1

Genes: WP_092255929.1, WP_092256385.1, WP_092260005.1